S-adenosyl-L-methionine biosynthesis in Corynebacterium cystitidis DSM 20524

Class: Amino-acid biosynthesis. Proteins placed by automatic annotation (unreviewed entries).

Sub-pathway: S-adenosyl-L-methionine from L-methionine
Step 1 of 1: methionine adenosyltransferase (EC 2.5.1.6). Genes: metK (SAMN05661109_00343, A0A1H9PH02)
  L-methionine + ATP + H2O = S-adenosyl-L-methionine + phosphate + diphosphate [RHEA:21080]
